Pathway: Quorum sensing - Vibrio paracholerae
KEGG pathway vpl02024
Organism: Vibrio paracholerae (Prokaryotes > Bacteria > other Gammaproteobacteria > Vibrio)
The steps and any description are KEGG's general ones. This genome's genes are matched to them by orthology.
Class: Cellular Processes > Cellular community - prokaryotes

## Interactions and regulation (reference wiring, genes placed by orthology)
* Key: -> activation, -| inhibition, => induced expression, =| repressed expression, --- binding, -+- dissociation, ..> indirect effect, -/- lost interaction, ... state change.
* luxS is linked to the complex of luxQ_5 + luxP via AI-2
* the complex of luxQ_5 + luxP -> luxU (phosphorylation)
* cqsA is linked to cqsS via CAI-1
* cqsS -> luxU (phosphorylation)
* SA104470976_00184 [aphA] =| hapR
* luxS is linked to R-THMF (relation type not given)
* nreB_2 -> uhpA (phosphorylation)
* crp => zur

## Genes
* luxS (SA104470976_02165): S-ribosylhomocysteinase [K07173; EC 4.4.1.21]
* luxP (SA104470976_03483): LuxP protein [K10910]
* luxQ_5 (SA104470976_03482): sensor histidine kinase LuxQ [K10909; EC 2.7.13.3, 3.1.3.-]
* cqsA (SA104470976_03296): CAI-1 autoinducer synthase [K10915; EC 2.3.-.-]
* cqsS (SA104470976_03295): sensor histidine kinase/response regulator LuxN [K10916; EC 2.7.13.3, 3.1.3.-]
* luxU (SA104470976_01749): phosphorelay protein [K10911]
* hfq (SA104470976_02369): RNA-binding protein Hfq [K03666]
* hapR (SA104470976_02141): hemagglutinin/protease regulatory protein [K10913]
* SA104470976_00184: transcriptional regulator [K10917]
* trpE (SA104470976_00925): anthranilate synthase component I [K01657; EC 4.1.3.27]
* trpG_2 (SA104470976_00924): anthranilate synthase component II [K01658; EC 4.1.3.27]
* aroH (SA104470976_01242): phospho-2-dehydro-3-deoxyheptonate aldolase [K01626; EC 2.5.1.54]
* aroF (SA104470976_02034): phospho-2-dehydro-3-deoxyheptonate aldolase [K01626; EC 2.5.1.54]
* aroG (SA104470976_02937): phospho-2-dehydro-3-deoxyheptonate aldolase [K01626; EC 2.5.1.54]
* nreB_2 (SA104470976_03437): sensor protein UhpB [K20263; EC 2.7.13.3]
* uhpA (SA104470976_03436): transcriptional regulator UhpA [K20264]
* SA104470976_00342: long-chain acyl-CoA synthetase [K01897; EC 6.2.1.3]
* SA104470976_00481: putative long-chain-fatty-acid--CoA ligase [K01897; EC 6.2.1.3]
* fadD (SA104470976_01688): Long-chain-fatty-acid--CoA ligase [K01897; EC 6.2.1.3]
* crp (SA104470976_00216): cAMP-regulatory protein [K10914]
* zur (SA104470976_02340): putative zinc uptake regulation protein [K09823]
* ribA (SA104470976_01008): GTP cyclohydrolase II [K01497; EC 3.5.4.25]
* ribD (SA104470976_00541): riboflavin biosynthesis protein RibD [K11752; EC 3.5.4.26, 1.1.1.193]
* oppA (SA104470976_00840): oligopeptide ABC transporter periplasmic oligopeptide-binding protein [K15580]
* oppB (SA104470976_00841): oligopeptide transporter permease [K15581]
* oppC_1 (SA104470976_00842): oligopeptide ABC transporter permease [K15582]
* oppD (SA104470976_00843): oligopeptide transporter ATP-binding protein [K15583]
* gsiA_5 (SA104470976_02769): ABC transporter ATP-binding protein [K10823]
* oppF (SA104470976_00844): oligopeptide ABC transporter ATP-binding protein [K10823]
* appA_1 (SA104470976_02108): peptide/nickel transport system substrate-binding protein [K02035]
* dppA_2 (SA104470976_02559): peptide ABC transporter substrate-binding protein [K02035]
* nikA (SA104470976_02873): ABC transporter substrate-binding protein [K02035]
* SA104470976_03547: dipeptide ABC transporter substrate-binding protein [K02035]
* dppB_1 (SA104470976_02109): Chitooligosaccharide transport system permease [K02033]
* dppB_2 (SA104470976_02558): ABC transporter permease [K02033]
* nikB (SA104470976_02872): peptide/nickel transport system permease protein [K02033]
* dppB_3 (SA104470976_03546): putative ABC-type dipeptide/oligopeptide/nickel transport system, permease component [K02033]
* oppC_2 (SA104470976_02110): peptide ABC transporter permease [K02034]
* dppC (SA104470976_02557): peptide/nickel transport system permease protein [K02034]
* gsiD (SA104470976_02871): ABC transporter permease [K02034]
* oppC_3 (SA104470976_03545): dipeptide/oligopeptide/nickel ABC transporter permease [K02034]
* gsiA_2 (SA104470976_02111): peptide ABC transporter, ATP-binding protein [K02031]
* gsiA_4 (SA104470976_02560): ABC transporter ATP-binding protein [K02031]
* gsiA_6 (SA104470976_02870): ABC transporter ATP-binding protein [K02031]
* gsiA_8 (SA104470976_03544): ABC transporter ATPase [K02031]
* gsiA_3 (SA104470976_02112): peptide/nickel transport system ATP-binding protein [K02032]
* yidC (SA104470976_02712): membrane protein insertase [K03217]
* SA104470976_02582: alkaline serine exoprotease A precursor [K14645; EC 3.4.21.-]
* secE (SA104470976_02402): preprotein translocase subunit SecE [K03073]
* secG (SA104470976_02088): preprotein translocase subunit SecG [K03075]
* secY (SA104470976_00252): Preprotein translocase subunit secY [K03076]
* yajC (SA104470976_01989): preprotein translocase subunit YajC [K03210]
* secA_1 (SA104470976_00432): preprotein translocase subunit SecA [K03070; EC 7.4.2.8]
* ftsY (SA104470976_02592): cell division protein FtsY [K03110]
* secB (SA104470976_00181): preprotein translocase subunit SecB [K03071]
* ffh (SA104470976_02162): Signal recognition particle subunit Ffh SRP54 [K03106; EC 3.6.5.4]
